Organism: Mus musculus (translated from human by orthology)
Evidence: text mining, prediction, high-throughput screens or automatic expansion of pathway diagrams; not curated as such by hand

Text-mined or predicted regulation:
Transcription factors without a cited paper, each regulates transcription of [this gene product]: Arid3a [ARACNe-GTEx, ReMap, DoRothEA confidence C]; Esr1 [PAZAR, DoRothEA confidence D]; Hhex, Sox13 [ReMap, DoRothEA confidence D]

Target: Ackr2
Identifier: O08707
Protein name: Atypical chemokine receptor 2